Coenzyme A biosynthesis in Corynebacterium flavescens

Class: Cofactor biosynthesis. Proteins placed by automatic annotation (unreviewed entries).

Sub-pathway: CoA from (R)-pantothenate
Step 1 of 5: pantothenate kinase (EC 2.7.1.33). Genes: coaA (CFLV_04600, A0A1L7CKZ6)
  (R)-pantothenate + ATP = (R)-4'-phosphopantothenate + ADP + H(+) [RHEA:16373]
Step 3 of 5: phosphopantothenoylcysteine decarboxylase (EC 4.1.1.36); phosphopantothenate--cysteine ligase (CTP) (EC 6.3.2.5). Genes: coaBC (CFLV_06730, A0A1L7CM64)
  N-[(R)-4-phosphopantothenoyl]-L-cysteine + H(+) = (R)-4'-phosphopantetheine + CO2 [RHEA:16793]
  (R)-4'-phosphopantothenate + L-cysteine + CTP = N-[(R)-4-phosphopantothenoyl]-L-cysteine + CMP + diphosphate + H(+) [RHEA:19397]
Step 4 of 5: pantetheine-phosphate adenylyltransferase (EC 2.7.7.3). Genes: coaD (CFLV_05670, A0A1L7CLJ5)
  (R)-4'-phosphopantetheine + ATP + H(+) = 3'-dephospho-CoA + diphosphate [RHEA:19801]
Step 5 of 5: dephospho-CoA kinase (EC 2.7.1.24). Genes: coaE (CFLV_05745, A0A1L7CLQ0)
  3'-dephospho-CoA + ATP = ADP + CoA + H(+) [RHEA:18245]
